# Exopolysaccharide biosynthesis - Opacimonas immobilis
KEGG pathway oim00543
Organism: Opacimonas immobilis (Prokaryotes > Bacteria > other Gammaproteobacteria > Opacimonas)
Derived from the reference map by orthology, which does not show that the pathway is active here.
Only part of this genome's gene assignments is listed here.
Class: Metabolism > Glycan biosynthesis and metabolism

Extracellular polysaccharides or exopolysaccharides (EPS) are diverse macromolecules synthesized by microorganisms and secreted into the surrounding environment. Major parts of biofilms for bacterial communities are formed by exopolysaccharides, such as colonic acid, alginate, Psl polysaccharide, poly-N-acetyl-glucosamine and vibrio polysaccharide. Other examples of EPSs include amylovoran and stewartan in plant-pathogenic bacteria, as well as industrially used xanthan.

Genes
- wecA (ACM613_07885): UDP-GlcNAc:undecaprenyl-phosphate/decaprenyl-phosphate GlcNAc-1-phosphate transferase [K02851; EC 2.7.8.33, 2.7.8.35]
- wecA (ACM613_07895): UDP-GlcNAc:undecaprenyl-phosphate/decaprenyl-phosphate GlcNAc-1-phosphate transferase [K02851; EC 2.7.8.33, 2.7.8.35]
